Glycosaminoglycan degradation - Phodopus roborovskii (desert hamster)
KEGG pathway prob00531
Organism: Phodopus roborovskii (desert hamster) (Eukaryotes > Animals > Mammals > Rodents)
Genes are placed on KEGG's reference pathway by orthology. The organism may not use every step.
Class: Metabolism > Glycan biosynthesis and metabolism

[Heparan sulfate degradation (module M00078, complete in this genome)]
Step 1: Heparan sulfate <=> (GlcA)2 (GlcN)1 (GlcNAc)1 (LIdoA)1 (S)4. Heparan sulfate + H2O <=> Heparan sulfate + G13034 (R07811, EC 3.2.1.166, 3.2.1.-). Catalysed by heparanase: Hpse (127232247); heparanase 2: Hpse2 (127233428).
Step 2: (GlcA)2 (GlcN)1 (GlcNAc)1 (LIdoA)1 (S)4 => (GlcA)2 (GlcN)1 (GlcNAc)1 (LIdoA)1 (S)3. G13034 + H2O <=> G13035 + Sulfate (R07812, EC 3.1.6.13). Catalysed by iduronate 2-sulfatase: Ids (127217646).
Step 3: (GlcA)2 (GlcN)1 (GlcNAc)1 (LIdoA)1 (S)3 => (GlcA)2 (GlcN)1 (GlcNAc)1 (S)3. G13035 + H2O <=> G13036 + L-Iduronic acid (R07813, EC 3.2.1.76). Catalysed by L-iduronidase: Idua (127232084).
Step 4: (GlcA)2 (GlcN)1 (GlcNAc)1 (S)3 => (GlcA)2 (GlcN)1 (GlcNAc)1 (S)2. G13036 + H2O <=> G13037 + Sulfate (R07814, EC 3.10.1.1). Catalysed by N-sulfoglucosamine sulfohydrolase: Sgsh (127220006).
Step 5: (GlcA)2 (GlcN)1 (GlcNAc)1 (S)2 => (GlcA)2 (GlcNAc)2 (S)2. Acetyl-CoA + G13037 <=> CoA + G13038 (R07815, EC 2.3.1.78). Catalysed by heparan-alpha-glucosaminide N-acetyltransferase: Hgsnat (127220364).
Step 6: (GlcA)2 (GlcNAc)2 (S)2 => (GlcA)2 (GlcNAc)1 (S)2. G13038 + H2O <=> G13039 + N-Acetyl-D-glucosamine (R07816, EC 3.2.1.50). Catalysed by alpha-N-acetylglucosaminidase: Naglu (127216461).
Step 7: (GlcA)2 (GlcNAc)1 (S)2 => (GlcA)2 (GlcNAc)1 (S)1. Reaction R07817. No gene is listed for this step.
Step 8: (GlcA)2 (GlcNAc)1 (S)1 => (GlcA)1 (GlcNAc)1 (S)1. G13040 + H2O <=> G09660 + D-Glucuronate (R07818, EC 3.2.1.31). Catalysed by beta-glucuronidase: Gusb (127236907).
Step 9: (GlcA)1 (GlcNAc)1 (S)1 => (GlcA)1 (GlcNAc)1. G09660 + H2O <=> G02632 + Sulfate (R07819, EC 3.1.6.14). Catalysed by N-acetylglucosamine-6-sulfatase: Gns (127215706).

[Keratan sulfate degradation (module M00079, complete in this genome)]
Step 1: Keratan sulfate => (Gal)2 (GlcNAc)2 (S)3. Reaction R07805. No gene is listed for this step.
Step 2: (Gal)2 (GlcNAc)2 (S)3 => (Gal)2 (GlcNAc)2 (S)2. G01945 + H2O <=> G01977 + Sulfate (R07806, EC 3.1.6.4). Catalysed by N-acetylgalactosamine-6-sulfatase: Galns (127234651).
Step 3: (Gal)2 (GlcNAc)2 (S)2 => (Gal)1 (GlcNAc)2 (S)2. G01977 + H2O <=> G13073 + D-Galactose (R07807, EC 3.2.1.23). Catalysed by beta-galactosidase: Glb1 (127234768).
Step 4: (Gal)1 (GlcNAc)2 (S)2 => (Gal)1 (GlcNAc)2 (S)1. G13073 + H2O <=> G13074 + Sulfate (R07808, EC 3.1.6.14). Catalysed by N-acetylglucosamine-6-sulfatase: Gns.
Step 5: (Gal)1 (GlcNAc)2 (S)1 => (Gal)1 (GlcNAc)1 (S)1. G13074 + H2O <=> G01391 + N-Acetyl-D-glucosamine (R07809, EC 3.2.1.52). Catalysed by hexosaminidase: Hexb (127221103), Hexa (127231834).
Alternative to steps 4-5: (Gal)1 (GlcNAc)2 (S)2 => (Gal)1 (GlcNAc)1 (S)1. G13073 + H2O <=> G01391 + N-Acetyl-D-glucosamine 6-sulfate (R07810, EC 3.2.1.52). Catalysed by hexosaminidase: Hexb, Hexa.

[Dermatan sulfate degradation (module M00076, complete in this genome)]
Step 1: Dermatan sulfate => (GalNAc)2 (GlcA)1 (LIdoA)1 (S)3. Reaction R07820. No gene is listed for this step.
Step 2: (GalNAc)2 (GlcA)1 (LIdoA)1 (S)3 => (GalNAc)2 (GlcA)1 (LIdoA)1 (S)2. G13041 + H2O <=> G13042 + Sulfate (R07821, EC 3.1.6.13). Catalysed by iduronate 2-sulfatase: Ids.
Step 3: (GalNAc)2 (GlcA)1 (LIdoA)1 (S)2 => (GalNAc)2 (GlcA)1 (S)2. G13042 + H2O <=> G12336 + L-Iduronic acid (R07822, EC 3.2.1.76). Catalysed by L-iduronidase: Idua.
Step 4: (GalNAc)2 (GlcA)1 (S)2 => (GalNAc)2 (GlcA)1 (S)1. G12336 + H2O <=> G13043 + Sulfate (R07823, EC 3.1.6.12). Catalysed by arylsulfatase B: Arsb (127221076).
Step 5: (GalNAc)2 (GlcA)1 (S)1 => DWA-2. G13043 + H2O <=> DWA-2 + N-Acetylgalactosamine (R07824, EC 3.2.1.35). Catalysed by hyaluronoglucosaminidase: 127215463, 127215464, 127215465, 127215466, Hyal2 (127236924), Hyal3 (127236948), Hyal1 (127237028).

[Further reactions]
(GalNAc)2 (GlcA)1 (S)2 => DWA-2. G12336 + H2O <=> DWA-2 + N-Acetylgalactosamine 4-sulfate (R07825, EC 3.2.1.35). Catalysed by hyaluronoglucosaminidase: 127215463, 127215464, 127215465, 127215466, Hyal2, Hyal3, Hyal1.
Hyaluronic acid => (GlcA)2 (GlcNAc)2. Hyaluronic acid + H2O <=> Hyaluronic acid + G00526 (R10905, EC 3.2.1.35). Catalysed by hyaluronoglucosaminidase: 127215463, 127215464, 127215465, 127215466, Hyal2, Hyal3, Hyal1.
(GlcA)2 (GlcNAc)2 => (GlcA)1 (GlcNAc)2. G00526 + H2O <=> G00711 + D-Glucuronate (R10830, EC 3.2.1.31). Catalysed by beta-glucuronidase: Gusb.

[Modules complete in this genome]
Dermatan sulfate degradation (M00076)
Chondroitin sulfate degradation (M00077)
Heparan sulfate degradation (M00078)
Keratan sulfate degradation (M00079)
